Organism: Klebsiella aerogenes KCTC 2190, genome GCF_000215745.1 (Gammaproteobacteria); 9 of 9 orthologous groups of one pathway present.

- NadB, Aspartate oxidase (COG0029; EC 1.4.3.16): EAE_RS00980 (WP_015703185.1, 539 aa)
- NadA, Quinolinate synthase (COG0379; EC 2.5.1.72): EAE_RS14530 (WP_015704773.1, 347 aa)
- NadC, Nicotinate-nucleotide pyrophosphorylase (COG0157; EC 2.4.2.19): EAE_RS11560 (WP_015704410.1, 297 aa)
- PncB, Nicotinate phosphoribosyltransferase (COG1488; EC 6.3.4.21): EAE_RS15520 (WP_015704895.1, 400 aa)
- NadD, Nicotinate mononucleotide adenylyltransferase (COG1057; EC 2.7.7.18): EAE_RS14100 (WP_032707612.1, 216 aa)
- NadE, NAD+ synthase (COG0171; EC 6.3.1.5): EAE_RS21800 (WP_015705762.1, 275 aa)
- NadR, Nicotinamide mononucleotide adenylyltransferase (COG1056; EC 2.7.7.1): EAE_RS10840 (WP_015368374.1, 410 aa)
- PncC, Nicotinamide mononucleotide deamidase (COG1546; EC 3.5.1.42): EAE_RS01605 (WP_015703241.1, 165 aa)
- NadR3, Ribosylnicotinamide kinase (COG3172; EC 2.7.1.22): EAE_RS10840 (WP_015368374.1, 410 aa)

Pathway or system: NAD biosynthesis.
